Inorganic Ion Transport and Metabolism in Legionella fallonii LLAP 10
Subsystem of EMBL GEMs Legionella fallonii LLAP 10, a genome-scale metabolic model of Legionella fallonii LLAP 10. It holds 24 reactions and 17 genes.
The model file names no subsystems; reactions are grouped by the subsystem or pathway that their identifiers have in BiGG, VMH, KEGG or MetaCyc, so a group may be only a fragment of its pathway.

reaction | equation | compartment | EC | gene rule | PMID
Calcium / sodium antiporter (1:1) | Calcium [cytosol] + Sodium [periplasm] <=> Sodium [cytosol] + Calcium [periplasm] | several | - | WP_045095074.1 | -
Chloride transport out via proton antiport (2:1) (periplasm) | H+ [cytosol] + 2 Chloride [periplasm] => 2 Chloride [cytosol] + H+ [periplasm] | several | - | WP_045095033.1 or WP_045095716.1 | -
Cobalt (Co+2) transport out via proton antiport (periplasm) | Co2+ [cytosol] + H+ [periplasm] => H+ [cytosol] + Co2+ [periplasm] | several | - | WP_045097857.1 | -
Cuprous Oxidase (Cu+1) | 4 Cu+ + 4 H+ + O2 => 4 Cu2+ + 2 H2O | periplasm | 1.16.3 | WP_052674080.1 or WP_084602265.1 | -
Enterochelin Esterase | Enterochelin + 3 H2O => 3 2,3-dihydroxybenzoylserine + 3 H+ | cytosol | 3.1.1 | - | -
Iron (II) transport via ABC system (periplasm) | ATP [cytosol] + H2O [cytosol] + Fe2+ [periplasm] => ADP [cytosol] + Fe2+ [cytosol] + H+ [cytosol] + Phosphate [cytosol] | several | - | WP_045094680.1 | -
Ferroxidase | 4 Fe2+ + 4 H+ + O2 => 4 Fe3+ + 2 H2O | periplasm | 1.16.3.1 | WP_052674080.1 or WP_084602265.1 | -
Magnesium (Mg+2) ABC transporter (ubtake, periplasm) | ATP [cytosol] + H2O [cytosol] + Magnesium [periplasm] => ADP [cytosol] + H+ [cytosol] + Magnesium [cytosol] + Phosphate [cytosol] | several | 3.6.3.2 | WP_045094429.1 | -
Sodium transport out via proton antiport (cytoplasm to periplasm) | Sodium [cytosol] + H+ [periplasm] => H+ [cytosol] + Sodium [periplasm] | several | - | WP_045094983.1 or WP_045095379.1 | -
Ammonia reversible transport (periplasm) | Ammonium [periplasm] <=> Ammonium [cytosol] | several | - | none (spontaneous) | -
Nitrite transport in via proton symport, reversible (periplasm) | H+ [periplasm] + Nitrite [periplasm] <=> H+ [cytosol] + Nitrite [cytosol] | several | - | - | -
O2 transport via diffusion (periplasm) | O2 [periplasm] <=> O2 [cytosol] | several | - | none (spontaneous) | -
Phosphate reversible transport via symport (periplasm) | H+ [periplasm] + Phosphate [periplasm] <=> H+ [cytosol] + Phosphate [cytosol] | several | - | WP_045094391.1 | -
Sulfate transport in via proton symport (periplasm to cytoplasm) | H+ [periplasm] + Sulfate [periplasm] => H+ [cytosol] + Sulfate [cytosol] | several | - | - | -
Zinc (Zn+2) transport out via proton antiport (periplasm) | Zinc [cytosol] + H+ [periplasm] => H+ [cytosol] + Zinc [periplasm] | several | - | WP_045097857.1 | -
Cadmium (Cd+2) transport out via proton antiport (periplasm) | Cadmium [cytosol] + H+ [periplasm] => H+ [cytosol] + Cadmium [periplasm] | several | - | WP_045097857.1 | -
Cadmium (+2) transport in via permease (no H+) | Cadmium [periplasm] => Cadmium [cytosol] | several | - | - | -
Potassium ABC transporter (periplasm) | ATP [cytosol] + H2O [cytosol] + Potassium [periplasm] => ADP [cytosol] + H+ [cytosol] + Potassium [cytosol] + Phosphate [cytosol] | several | 3.6.3.12 | WP_045096511.1 and WP_045096512.1 and WP_045096513.1 | -
Potassium transport out via proton antiport (periplasm) | Potassium [cytosol] + H+ [periplasm] => H+ [cytosol] + Potassium [periplasm] | several | - | WP_045094914.1 or WP_045095379.1 | -
Potassium transport in via proton symport (periplasm) | H+ [periplasm] + Potassium [periplasm] => H+ [cytosol] + Potassium [cytosol] | several | - | WP_045094380.1 or WP_045095207.1 | -
Manganese (Mn+2) transport out via proton antiport (periplasm) | Mn2+ [cytosol] + H+ [periplasm] => H+ [cytosol] + Mn2+ [periplasm] | several | - | WP_045097857.1 | -
Manganese transport in via permease (no H+) | Mn2+ [periplasm] => Mn2+ [cytosol] | several | - | - | -
Nickle (Ni+2) transport out via proton antiport (periplasm) | Nickel [cytosol] + H+ [periplasm] => H+ [cytosol] + Nickel [periplasm] | several | - | WP_045097857.1 | -
Nickel transport via ABC system (uptake, periplasm) | ATP [cytosol] + H2O [cytosol] + Nickel [periplasm] => ADP [cytosol] + H+ [cytosol] + Nickel [cytosol] + Phosphate [cytosol] | several | 3.6.3.24 | WP_045094429.1 | -